Organism: Oncorhynchus mykiss. Proteins placed by automatic annotation (unreviewed entries).

Sub-pathway: creatine from L-arginine and glycine
Step 1 of 2: glycine amidinotransferase (EC 2.1.4.1). Genes: GATM (S0F3G4), ENSOMYG00000040856.2 (A0A8C7U2X7), LOC110509505 (A0A8K9WRV2)
  L-arginine + glycine = guanidinoacetate + L-ornithine [RHEA:13201]
Step 2 of 2: guanidinoacetate N-methyltransferase (EC 2.1.1.2). Genes: GAMT (S0F2Q5), LOC110495805 (A0A8C7P3A3)
  guanidinoacetate + S-adenosyl-L-methionine = creatine + S-adenosyl-L-homocysteine + H(+) [RHEA:10656]

Not placed at a step:
Other members. Genes: gamt (A0ACM8RD00)

Pathway: creatine biosynthesis (amine and polyamine biosynthesis) in Oncorhynchus mykiss.
